# Cagra.4084s0003 targets

Organism: Capsella grandiflora
Source: PlantRegMap
Method: promoter motif matches that lie in conserved elements or pass the FunTFBS conservation filter

Targets with a functional binding site (FunTFBS) (485):
Cagra.0001s0017, Cagra.0003s0013, Cagra.0007s0005, Cagra.0007s0011, Cagra.0007s0016, Cagra.0007s0017, Cagra.0026s0013, Cagra.0043s0005, Cagra.0050s0057, Cagra.0050s0058, Cagra.0050s0059, Cagra.0050s0132, Cagra.0053s0024, Cagra.0068s0016, Cagra.0086s0061, Cagra.0096s0067, Cagra.0104s0002, Cagra.0104s0027, Cagra.0110s0012, Cagra.0114s0028, Cagra.0133s0003, Cagra.0133s0017, Cagra.0133s0024, Cagra.0133s0072, Cagra.0133s0074,
Cagra.0133s0093, Cagra.0133s0114, Cagra.0147s0055, Cagra.0154s0006, Cagra.0154s0012, Cagra.0154s0013, Cagra.0179s0011, Cagra.0202s0015, Cagra.0202s0016, Cagra.0202s0033, Cagra.0216s0038, Cagra.0228s0061, Cagra.0239s0005, Cagra.0239s0009, Cagra.0239s0017, Cagra.0239s0018, Cagra.0248s0045, Cagra.0248s0048, Cagra.0248s0108, Cagra.0248s0117, Cagra.0255s0007, Cagra.0255s0021, Cagra.0255s0029, Cagra.0277s0033, Cagra.0301s0035,
Cagra.0301s0053, Cagra.0301s0078, Cagra.0301s0108, Cagra.0301s0117, Cagra.0316s0006, Cagra.0338s0011, Cagra.0338s0012, Cagra.0342s0002, Cagra.0342s0003, Cagra.0380s0079, Cagra.0402s0043, Cagra.0402s0044, Cagra.0402s0052, Cagra.0406s0006, Cagra.0418s0009, Cagra.0418s0017, Cagra.0418s0018, Cagra.0430s0007, Cagra.0430s0044, Cagra.0434s0007, Cagra.0434s0008, Cagra.0434s0066, Cagra.0445s0004, Cagra.0447s0006, Cagra.0448s0032,
Cagra.0455s0002, Cagra.0487s0005, Cagra.0487s0011, Cagra.0495s0065, Cagra.0495s0066, Cagra.0534s0029, Cagra.0537s0007, Cagra.0537s0019, Cagra.0537s0020, Cagra.0542s0039, Cagra.0551s0039, Cagra.0558s0005, Cagra.0562s0040, Cagra.0562s0041, Cagra.0562s0042, Cagra.0567s0010, Cagra.0568s0047, Cagra.0568s0142, Cagra.0568s0165, Cagra.0569s0026, Cagra.0570s0022, Cagra.0578s0010, Cagra.0596s0007, Cagra.0596s0016, Cagra.0612s0029,
Cagra.0612s0043, Cagra.0612s0044, Cagra.0612s0079, Cagra.0629s0018, Cagra.0631s0004, Cagra.0645s0032, Cagra.0647s0004, Cagra.0664s0011, Cagra.0686s0030, Cagra.0686s0061, Cagra.0686s0062, Cagra.0686s0067, Cagra.0690s0026, Cagra.0690s0036, Cagra.0701s0015, Cagra.0701s0016, Cagra.0716s0004, Cagra.0716s0048, Cagra.0716s0059, Cagra.0716s0063, Cagra.0736s0035, Cagra.0751s0006, Cagra.0751s0013, Cagra.0757s0002, Cagra.0769s0003,
Cagra.0769s0022, Cagra.0799s0075, Cagra.0805s0020, Cagra.0834s0003, Cagra.0834s0022, Cagra.0844s0007, Cagra.0860s0005, Cagra.0860s0006, Cagra.0882s0001, Cagra.0882s0003, Cagra.0884s0014, Cagra.0897s0002, Cagra.0897s0034, Cagra.0906s0004, Cagra.0909s0005, Cagra.0909s0018, Cagra.0917s0002, Cagra.0917s0080, Cagra.0922s0005, Cagra.0925s0032, Cagra.0926s0002, Cagra.0926s0019, Cagra.0926s0111, Cagra.0926s0112, Cagra.0926s0123,
Cagra.0943s0002, Cagra.0990s0002, Cagra.0993s0088, Cagra.0998s0018, Cagra.0998s0019, Cagra.1004s0002, Cagra.1013s0053, Cagra.1013s0057, Cagra.10175s0003, Cagra.1036s0043, Cagra.1036s0044, Cagra.1036s0061, Cagra.10427s0011, Cagra.1080s0017, Cagra.10840s0022, Cagra.1085s0026, Cagra.1085s0027, Cagra.11216s0004, Cagra.11216s0005, Cagra.1125s0022, Cagra.11315s0005, Cagra.11502s0008, Cagra.1157s0018, Cagra.1194s0023, Cagra.1225s0013,
Cagra.1225s0085, Cagra.1225s0114, Cagra.1232s0005, Cagra.1232s0006, Cagra.1232s0012, Cagra.12438s0004, Cagra.12562s0005, Cagra.1261s0013, Cagra.1261s0021, Cagra.1262s0041, Cagra.1268s0035, Cagra.13025s0007, Cagra.1305s0023, Cagra.1310s0002, Cagra.1317s0013, Cagra.1317s0014, Cagra.1317s0018, Cagra.1317s0033, Cagra.1317s0067, Cagra.1317s0068, Cagra.1317s0084, Cagra.13389s0012, Cagra.1361s0030, Cagra.1361s0031, Cagra.1361s0060,
Cagra.1365s0019, Cagra.1365s0112, Cagra.1372s0005, Cagra.1372s0008, Cagra.1383s0048, Cagra.1398s0020, Cagra.1399s0005, Cagra.1415s0003, Cagra.15036s0001, Cagra.15036s0009, Cagra.15036s0046, Cagra.1508s0007, Cagra.1508s0040, Cagra.1508s0061, Cagra.1508s0086, Cagra.1508s0111, Cagra.1508s0129, Cagra.1508s0164, Cagra.1508s0165, Cagra.1535s0008, Cagra.1561s0002, Cagra.1561s0009, Cagra.1561s0014, Cagra.1561s0051, Cagra.15822s0007,
Cagra.1582s0005, Cagra.1595s0034, Cagra.1597s0004, Cagra.1613s0015, Cagra.1629s0012, Cagra.1629s0072, Cagra.1629s0088, Cagra.1642s0013, Cagra.1642s0059, Cagra.1655s0005, Cagra.1655s0039, Cagra.1670s0014, Cagra.1670s0016, Cagra.1670s0018, Cagra.1671s0065, Cagra.1671s0070, Cagra.1671s0150, Cagra.1671s0206, Cagra.1671s0309, Cagra.1671s0327, Cagra.1671s0343, Cagra.1671s0380, Cagra.1695s0017, Cagra.1707s0018, Cagra.1721s0008,
Cagra.1721s0009, Cagra.1725s0047, Cagra.1725s0088, Cagra.1725s0094, Cagra.17308s0005, Cagra.1742s0020, Cagra.1742s0049, Cagra.1777s0028, Cagra.1777s0029, Cagra.1822s0015, Cagra.1822s0016, Cagra.1822s0027, Cagra.1822s0038, Cagra.1838s0025, Cagra.1850s0007, Cagra.1850s0010, Cagra.1850s0013, Cagra.1850s0031, Cagra.1873s0011, Cagra.1912s0004, Cagra.1945s0012, Cagra.1952s0006, Cagra.1954s0007, Cagra.1954s0018, Cagra.1961s0077,
Cagra.1961s0085, Cagra.1968s0094, Cagra.1968s0145, Cagra.1986s0009, Cagra.2026s0011, Cagra.2117s0032, Cagra.2151s0006, Cagra.21650s0002, Cagra.2171s0014, Cagra.2179s0004, Cagra.2179s0005, Cagra.2179s0018, Cagra.2179s0057, Cagra.2235s0022, Cagra.2236s0003, Cagra.2236s0037, Cagra.2236s0046, Cagra.2238s0031, Cagra.2238s0044, Cagra.2238s0050, Cagra.2238s0061, Cagra.2243s0001, Cagra.2252s0021, Cagra.2281s0021, Cagra.2281s0022,
Cagra.23063s0003, Cagra.2306s0029, Cagra.2306s0030, Cagra.2306s0033, Cagra.2306s0034, Cagra.2315s0003, Cagra.2350s0007, Cagra.2350s0059, Cagra.2350s0102, Cagra.2374s0046, Cagra.2383s0002, Cagra.23907s0006, Cagra.23907s0007, Cagra.2418s0026, Cagra.2418s0027, Cagra.2428s0004, Cagra.2460s0028, Cagra.2495s0005, Cagra.2495s0009, Cagra.2495s0018, Cagra.2495s0020, Cagra.2542s0005, Cagra.25917s0013, Cagra.2622s0028, Cagra.2637s0002,
Cagra.2641s0002, Cagra.2692s0036, Cagra.2692s0037, Cagra.2784s0005, Cagra.2848s0021, Cagra.2848s0030, Cagra.2849s0007, Cagra.2870s0002, Cagra.2897s0012, Cagra.2913s0005, Cagra.2920s0008, Cagra.2925s0006, Cagra.2935s0020, Cagra.2935s0021, Cagra.2956s0002, Cagra.2961s0028, Cagra.2969s0007, Cagra.2991s0009, Cagra.3125s0008, Cagra.3166s0044, Cagra.3262s0011, Cagra.3304s0003, Cagra.3325s0002, Cagra.3356s0003, Cagra.3356s0015,
Cagra.3356s0053, Cagra.3359s0011, Cagra.3364s0015, Cagra.3366s0004, Cagra.3373s0021, Cagra.3373s0039, Cagra.3375s0001, Cagra.3467s0015, Cagra.3501s0049, Cagra.3501s0106, Cagra.3501s0125, Cagra.3501s0159, Cagra.3501s0163, Cagra.3501s0168, Cagra.3514s0016, Cagra.3517s0001, Cagra.3517s0049, Cagra.3527s0022, Cagra.3542s0010, Cagra.3628s0012, Cagra.3631s0008, Cagra.3631s0013, Cagra.3641s0004, Cagra.3651s0005, Cagra.3678s0004,
Cagra.3678s0010, Cagra.3691s0003, Cagra.3696s0012, Cagra.3706s0032, Cagra.3745s0015, Cagra.3745s0016, Cagra.3790s0001, Cagra.3807s0004, Cagra.3807s0013, Cagra.3821s0002, Cagra.3823s0006, Cagra.3924s0008, Cagra.3924s0011, Cagra.3957s0019, Cagra.4003s0009, Cagra.4003s0043, Cagra.4006s0012, Cagra.4006s0013, Cagra.4006s0039, Cagra.4031s0020, Cagra.4063s0005, Cagra.4082s0007, Cagra.4093s0011, Cagra.4122s0001, Cagra.4137s0026,
Cagra.4137s0030, Cagra.4138s0006, Cagra.4153s0011, Cagra.4205s0001, Cagra.4239s0001, Cagra.4290s0016, Cagra.4306s0011, Cagra.4354s0017, Cagra.4395s0065, Cagra.4395s0087, Cagra.4395s0142, Cagra.4395s0144, Cagra.4395s0148, Cagra.4395s0184, Cagra.4395s0201, Cagra.4396s0032, Cagra.4491s0009, Cagra.4643s0006, Cagra.4686s0010, Cagra.4694s0001, Cagra.4878s0003, Cagra.4909s0008, Cagra.4909s0047, Cagra.4962s0004, Cagra.5070s0009,
Cagra.5105s0003, Cagra.5198s0008, Cagra.5249s0022, Cagra.5404s0003, Cagra.5449s0001, Cagra.5588s0003, Cagra.5627s0001, Cagra.5627s0008, Cagra.5641s0017, Cagra.5641s0018, Cagra.5641s0020, Cagra.5641s0022, Cagra.5641s0039, Cagra.5647s0001, Cagra.5647s0062, Cagra.5742s0006, Cagra.5742s0007, Cagra.5862s0019, Cagra.6133s0037, Cagra.6152s0004, Cagra.6152s0005, Cagra.6160s0001, Cagra.6170s0011, Cagra.6254s0006, Cagra.6254s0027,
Cagra.6357s0008, Cagra.6396s0001, Cagra.6400s0007, Cagra.6415s0004, Cagra.6420s0002, Cagra.6594s0012, Cagra.6748s0006, Cagra.6777s0005, Cagra.6845s0064, Cagra.6845s0070, Cagra.6943s0022, Cagra.6943s0023, Cagra.6943s0027, Cagra.7053s0006, Cagra.7254s0019, Cagra.7352s0009, Cagra.7458s0011, Cagra.7942s0001, Cagra.7974s0008, Cagra.7974s0009, Cagra.8005s0016, Cagra.8005s0026, Cagra.8024s0011, Cagra.8563s0002, Cagra.8641s0007,
Cagra.8658s0002, Cagra.8986s0004, Cagra.9217s0030, Cagra.9217s0033, Cagra.9228s0001, Cagra.9490s0003, Cagra.9490s0021, Cagra.9785s0001, Cagra.9801s0009, Cagra.9801s0010

Targets with a motif in a conserved element (323):
Cagra.17186s0002, Cagra.13768s0001, Cagra.10840s0019, Cagra.0612s0087, Cagra.2519s0059, Cagra.4306s0015, Cagra.4031s0016, Cagra.6942s0003, Cagra.0001s0021, Cagra.2238s0108, Cagra.1508s0062, Cagra.1597s0018, Cagra.1670s0008, Cagra.10510s0007, Cagra.0635s0031, Cagra.0456s0008, Cagra.1433s0004, Cagra.2235s0004, Cagra.0094s0038, Cagra.3960s0006, Cagra.0568s0076, Cagra.4396s0062, Cagra.2350s0018, Cagra.2848s0003, Cagra.0605s0043,
Cagra.0380s0007, Cagra.10589s0001, Cagra.4698s0006, Cagra.0430s0038, Cagra.10399s0010, Cagra.1889s0008, Cagra.1841s0001, Cagra.1968s0068, Cagra.1968s0027, Cagra.0802s0005, Cagra.0114s0009, Cagra.3598s0014, Cagra.1549s0004, Cagra.2920s0002, Cagra.10510s0005, Cagra.5222s0001, Cagra.0799s0028, Cagra.2175s0006, Cagra.0946s0022, Cagra.10445s0008, Cagra.5018s0002, Cagra.0812s0026, Cagra.10399s0003, Cagra.2098s0044, Cagra.0897s0087,
Cagra.0050s0137, Cagra.0701s0010, Cagra.0483s0035, Cagra.4909s0048, Cagra.2776s0020, Cagra.4082s0018, Cagra.0686s0023, Cagra.2636s0016, Cagra.3262s0020, Cagra.13360s0002, Cagra.1961s0090, Cagra.2104s0031, Cagra.4031s0044, Cagra.1225s0034, Cagra.1415s0008, Cagra.1838s0003, Cagra.1013s0056, Cagra.0622s0004, Cagra.2197s0042, Cagra.21839s0002, Cagra.0578s0038, Cagra.1398s0003, Cagra.0876s0005, Cagra.13498s0001, Cagra.2968s0014,
Cagra.0084s0087, Cagra.2848s0026, Cagra.16771s0001, Cagra.0824s0122, Cagra.0558s0007, Cagra.0026s0071, Cagra.1777s0033, Cagra.2564s0004, Cagra.0114s0003, Cagra.0698s0023, Cagra.1671s0286, Cagra.0301s0033, Cagra.1508s0147, Cagra.0084s0086, Cagra.0684s0011, Cagra.0612s0103, Cagra.4222s0013, Cagra.2243s0007, Cagra.1696s0004, Cagra.1961s0095, Cagra.0712s0027, Cagra.0050s0126, Cagra.0114s0013, Cagra.0824s0024, Cagra.4306s0003,
Cagra.3501s0020, Cagra.6952s0008, Cagra.4306s0007, Cagra.4091s0026, Cagra.1681s0023, Cagra.1917s0015, Cagra.3501s0025, Cagra.0056s0017, Cagra.0402s0016, Cagra.0084s0028, Cagra.15036s0045, Cagra.2515s0002, Cagra.0084s0088, Cagra.3356s0063, Cagra.1504s0041, Cagra.6181s0003, Cagra.1671s0029, Cagra.2418s0007, Cagra.5641s0015, Cagra.2515s0063, Cagra.0218s0006, Cagra.3834s0007, Cagra.0114s0038, Cagra.1194s0071, Cagra.1535s0018,
Cagra.16319s0002, Cagra.0926s0027, Cagra.0096s0074, Cagra.2848s0025, Cagra.1202s0012, Cagra.2238s0091, Cagra.0026s0048, Cagra.0427s0015, Cagra.17186s0001, Cagra.4205s0016, Cagra.1508s0119, Cagra.2636s0029, Cagra.0701s0006, Cagra.6369s0003, Cagra.0133s0113, Cagra.0690s0037, Cagra.0248s0070, Cagra.0334s0004, Cagra.0596s0021, Cagra.3631s0012, Cagra.0878s0003, Cagra.5950s0002, Cagra.1725s0006, Cagra.3930s0002, Cagra.0897s0019,
Cagra.0026s0056, Cagra.1671s0007, Cagra.2235s0020, Cagra.11327s0005, Cagra.6170s0013, Cagra.1433s0005, Cagra.2864s0005, Cagra.6942s0004, Cagra.8641s0003, Cagra.2784s0002, Cagra.9568s0010, Cagra.2515s0062, Cagra.0897s0020, Cagra.4006s0031, Cagra.15322s0002, Cagra.0568s0053, Cagra.4396s0065, Cagra.0050s0031, Cagra.0147s0065, Cagra.2991s0030, Cagra.0133s0112, Cagra.0381s0009, Cagra.0402s0020, Cagra.6624s0004, Cagra.0114s0040,
Cagra.2350s0057, Cagra.10015s0001, Cagra.2771s0002, Cagra.2552s0017, Cagra.1225s0086, Cagra.0824s0026, Cagra.1361s0067, Cagra.3217s0014, Cagra.1718s0009, Cagra.1085s0016, Cagra.0202s0031, Cagra.0255s0030, Cagra.0483s0084, Cagra.0228s0018, Cagra.13237s0003, Cagra.0926s0007, Cagra.0860s0001, Cagra.1671s0071, Cagra.1225s0039, Cagra.3517s0059, Cagra.2438s0020, Cagra.0684s0010, Cagra.5118s0018, Cagra.1390s0016, Cagra.2026s0004,
Cagra.1043s0003, Cagra.4137s0032, Cagra.0043s0022, Cagra.0450s0032, Cagra.0993s0043, Cagra.4698s0001, Cagra.2350s0096, Cagra.0154s0035, Cagra.0050s0071, Cagra.0839s0006, Cagra.1777s0004, Cagra.1372s0012, Cagra.2238s0017, Cagra.9616s0003, Cagra.0342s0049, Cagra.8346s0003, Cagra.14044s0003, Cagra.2097s0026, Cagra.4395s0124, Cagra.3364s0002, Cagra.0808s0005, Cagra.4031s0009, Cagra.1305s0010, Cagra.7786s0006, Cagra.2637s0012,
Cagra.1226s0007, Cagra.4849s0008, Cagra.0096s0056, Cagra.5641s0016, Cagra.0824s0115, Cagra.1398s0006, Cagra.1226s0014, Cagra.1671s0098, Cagra.1525s0002, Cagra.0846s0006, Cagra.5131s0008, Cagra.5414s0041, Cagra.1504s0006, Cagra.2653s0001, Cagra.0914s0011, Cagra.0050s0027, Cagra.1695s0020, Cagra.0596s0042, Cagra.0380s0008, Cagra.4627s0005, Cagra.0605s0044, Cagra.4190s0013, Cagra.3501s0093, Cagra.0926s0092, Cagra.1838s0019,
Cagra.1671s0210, Cagra.10962s0003, Cagra.1671s0223, Cagra.0799s0042, Cagra.1562s0039, Cagra.1671s0152, Cagra.3501s0069, Cagra.0860s0032, Cagra.0891s0047, Cagra.18121s0006, Cagra.0342s0026, Cagra.4003s0047, Cagra.0824s0044, Cagra.4138s0031, Cagra.14044s0002, Cagra.1361s0064, Cagra.6066s0007, Cagra.1225s0068, Cagra.9536s0021, Cagra.3166s0006, Cagra.1725s0072, Cagra.16771s0004, Cagra.0053s0018, Cagra.1317s0015, Cagra.18459s0001,
Cagra.0096s0070, Cagra.2766s0004, Cagra.2956s0003, Cagra.10399s0004, Cagra.0567s0018, Cagra.4063s0001, Cagra.4673s0002, Cagra.0248s0053, Cagra.1695s0031, Cagra.1642s0077, Cagra.2328s0003, Cagra.0483s0046, Cagra.6757s0003, Cagra.3262s0016, Cagra.6777s0023, Cagra.8967s0007, Cagra.0834s0013, Cagra.3501s0162, Cagra.7414s0001, Cagra.0551s0058, Cagra.0824s0045, Cagra.0706s0010, Cagra.0891s0097, Cagra.1957s0011, Cagra.1398s0015,
Cagra.1043s0016, Cagra.4205s0010, Cagra.3957s0006, Cagra.1111s0019, Cagra.2197s0046, Cagra.2637s0013, Cagra.16217s0002, Cagra.3631s0017, Cagra.0799s0003, Cagra.1642s0007, Cagra.1968s0024, Cagra.1725s0009, Cagra.0876s0018, Cagra.6594s0023, Cagra.2117s0054, Cagra.5341s0005, Cagra.2117s0002, Cagra.1158s0005, Cagra.5627s0006, Cagra.0909s0027, Cagra.2174s0003, Cagra.0551s0057, Cagra.11546s0003
